KBase model GCF_000204925.1: Riboflavin metabolism
Organism: Metallosphaera cuprina Ar-4
9 reactions and 4 genes.
The model file names no subsystems; reactions are grouped by the subsystem or pathway that their identifiers have in BiGG, VMH, KEGG or MetaCyc, so a group may be only a fragment of its pathway.

reaction | equation | compartment | EC | gene rule | PMID
D-ribulose 5-phosphate formate-lyase (L-3,4-dihydroxybutan-2-one 4-phosphate-forming) | D-Ribulose5-phosphate -> Formate + H+ + 3-4-dihydroxy-2-butanone4-phosphate | cytosol | 4.1.99.12 | MCUP_RS00240 | -
5-amino-6-(D-ribitylamino)uracil butanedionetransferase | 4--1-D-Ribitylamino-5-aminouracil + 3-4-dihydroxy-2-butanone4-phosphate <-> 2 H2O + Phosphate + H+ + 6-7-Dimethyl-8--1-D-ribityllumazine | cytosol | 2.5.1.78 | ribH [MCUP_RS00250] | -
6,7-Dimethyl-8-(1-D-ribityl)lumazine:6,7-dimethyl-8-(1-D-ribityl)lumazine 2,3-butanediyltransferase | H+ + 2 6-7-Dimethyl-8--1-D-ribityllumazine -> Riboflavin + 4--1-D-Ribitylamino-5-aminouracil | cytosol | 2.5.1.9 | ribC [MCUP_RS00245] | -
ATP:riboflavin 5'-phosphotransferase | ATP + Riboflavin -> ADP + FMN + H+ | cytosol | 2.7.1.26 | - | -
FAD nucleotidohydrolase | AMP + FMN + 2 H+ -> H2O + FAD | cytosol | 3.6.1.18, 3.6.1.9 | - | -
5-amino-6-(5-phosphoribitylamino)uracil:NADP+ 1'-oxidoreductase | NADP + 5-Amino-6--5-phosphoribitylaminouracil <-> NADPH + H+ + 5-Amino-6--5-phosphoribosylaminouracil | cytosol | 1.1.1.193 | MCUP_RS00115 | -
pyrimidine phosphatase | H2O + 5-Amino-6--5-phosphoribitylaminouracil -> Phosphate + 4--1-D-Ribitylamino-5-aminouracil | cytosol | 3.1.3.-, 3.1.3.104 | - | -
GTP 7,8-8,9-dihydrolase (diphosphate-forming) | 3 H2O + GTP -> PPi + Formate + 3 H+ + 2,5-Diamino-6-(5'-phosphoribosylamino)-4-pyrimidineone | cytosol | 3.5.4.25 | - | -
2,5-Diamino-6-hydroxy-4-(5-phosphoribosylamino)-pyrimidine 2-aminohydrolase | H2O + H+ + 2,5-Diamino-6-(5'-phosphoribosylamino)-4-pyrimidineone -> NH3 + 5-Amino-6--5-phosphoribosylaminouracil | cytosol | 3.5.4.26 | MCUP_RS00115 | -